AGORA2 Pantoea agglomerans MP2: Phenylalanine metabolism
Organism: Pantoea agglomerans MP2
13 reactions and 17 genes.
Reactions are grouped by the subsystem they have in other AGORA2 strains.

1. 3-deoxy-D-arabino-heptulosonate 7-phosphate synthetase, EC 4.1.2.15
   D-Erythrose 4-phosphate + H2O + Phosphoenolpyruvate => 2-Dehydro-3-deoxy-D-arabino-heptonate 7-phosphate + phosphate  (cytoplasm)
   Genes: (Pantoea_agglomerans_MP2__.RAST.CDS.1302 or Pantoea_agglomerans_MP2__.RAST.CDS.1851 or Pantoea_agglomerans_MP2__.RAST.CDS.3178) and unknown genes

2. 3-dehydroquinate synthase, EC 4.2.3.4
   2-Dehydro-3-deoxy-D-arabino-heptonate 7-phosphate => 3-Dehydroquinate + phosphate  (cytoplasm)
   Genes: Pantoea_agglomerans_MP2__.RAST.CDS.3674

3. 3-dehydroquinate dehydratase, irreversible, EC 4.2.1.10
   3-Dehydroquinate => 3-Dehydroshikimate + H2O  (cytoplasm)
   Genes: Pantoea_agglomerans_MP2__.RAST.CDS.3573

4. shikimate dehydrogenase, EC 1.1.1.25
   3-Dehydroshikimate + H+ + NADPH <=> NADP+ + Shikimate  (cytoplasm)
   Genes: Pantoea_agglomerans_MP2__.RAST.CDS.3588

5. shikimate kinase, EC 2.7.1.71
   ATP + Shikimate => ADP + H+ + Shikimate 5-phosphate  (cytoplasm)
   Genes: Pantoea_agglomerans_MP2__.RAST.CDS.3675 or Pantoea_agglomerans_MP2__.RAST.CDS.1034

6. 3-phosphoshikimate 1-carboxyvinyltransferase, EC 2.5.1.19
   Phosphoenolpyruvate + Shikimate 5-phosphate <=> 5-O-(1-Carboxyvinyl)-3-phosphoshikimate + phosphate  (cytoplasm)
   Genes: Pantoea_agglomerans_MP2__.RAST.CDS.1462

7. chorismate synthase, EC 4.2.3.5
   5-O-(1-Carboxyvinyl)-3-phosphoshikimate => chorismate + phosphate  (cytoplasm)
   Genes: Pantoea_agglomerans_MP2__.RAST.CDS.2912

8. chorismate mutase, EC 5.4.99.5
   chorismate => Prephenate  (cytoplasm)
   Genes: Pantoea_agglomerans_MP2__.RAST.CDS.63

9. L-arogenate:2-oxoglutarate aminotransferase, EC 2.6.1.57
   L-Arogenate + Oxaloacetate <=> L-aspartate + Prephenate  (cytoplasm)
   Genes: Pantoea_agglomerans_MP2__.RAST.CDS.4259

10. prephenate dehydratase, EC 4.2.1.51
   H+ + Prephenate => CO2 + H2O + keto-phenylpyruvate  (cytoplasm)
   Genes: Pantoea_agglomerans_MP2__.RAST.CDS.3176 or Pantoea_agglomerans_MP2__.RAST.CDS.3420

11. Phenylalanine Transaminase, EC 2.6.1.1, 2.6.1.42, 2.6.1.5, 2.6.1.57, 2.6.1.58, 2.6.1.9
   2-Oxoglutarate + L-phenylalanine <=> L-glutamate + keto-phenylpyruvate  (cytoplasm)
   Genes: Pantoea_agglomerans_MP2__.RAST.CDS.4259 or (unknown gene and Pantoea_agglomerans_MP2__.RAST.CDS.2714)

12. Phenylpyruvate:Oxygen Oxidoreductase (Hydroxylating, Decarboxylating), EC 1.13.11.27
   O2 + keto-phenylpyruvate => 2-Hydroxyphenylacetate + CO2  (cytoplasm)
   Genes: Pantoea_agglomerans_MP2__.RAST.CDS.3819

13. Quinate:pyrroloquinoline-quinone 5-oxidoreductase, EC 1.1.99.25
   Pyrroloquinoline-quinone + Quinate => 3-Dehydroquinate + Reduced pyrroloquinoline-quinone  (cytoplasm)
   Genes: Pantoea_agglomerans_MP2__.RAST.CDS.3067